MapMan bin: Protein biosynthesis > ribosome biogenesis > small ribosomal subunit (SSU) > SSU processome > pre-40S ribosomal subunit nuclear assembly > MPP10 module > assembly factor (Mpp10)
Species: Populus trichocarpa
Database: MapMan bin assignment (PLAZA 5.0)
Identifier: 17.1.3.2.1.1.3
Parent bin: Protein biosynthesis > ribosome biogenesis > small ribosomal subunit (SSU) > SSU processome > pre-40S ribosomal subunit nuclear assembly > MPP10 module

Genes assigned to this bin (2):
- LOC7453774 (M phase phosphoprotein 10)
- LOC7458040 (M phase phosphoprotein 10)
